Phosphonate and phosphinate metabolism in Bacillus paramobilis
Subsystem of 2817477.3 (emmamglass/ProbioticsAndWomensHealth), a genome-scale metabolic model of Bacillus paramobilis. It holds 4 reactions and 7 genes.
The model file names no subsystems; reactions are grouped by the subsystem or pathway that their identifiers have in BiGG, VMH, KEGG or MetaCyc, so a group may be only a fragment of its pathway.
Identifiers like ppr:PBPRA2204 are KEGG genes, often of other species, which seem to stand in for this genome's matching genes.

reaction | equation | compartment | EC | gene rule | PMID
(2-Aminoethyl)phosphonate:pyruvate aminotransferase | Ciliatine + Pyruvate <=> Phosphonoacetaldehyde + L-Alanine | cytosol | 2.6.1.37 | ppr:PBPRA2204 or bca:BCE_1440 | -
N-acetyldemethylphosphinothricin:L-alanine:L-alanine ligase(AMP-forming) | N-Adpt + 2 L-Alanine + H2O + 3 ATP <=> N-Acetyldemethylphosphinothricin tripeptide + 3 PPi + 3 AMP + 6 H+ | cytosol | - | ag:CAJ14039 | -
2-Phosphonoacetaldehyde phosphonohydrolase | Phosphonoacetaldehyde + H2O => Phosphate + H+ + Acetaldehyde | cytosol | 3.11.1.1 | btt:HD73_1555 | -
acetyl-CoA:demethylphosphinothricin N-acetyltransferase | Demethylphosphinothricin + Acetyl-CoA <=> CoA + H+ + N-Adpt | cytosol | 2.3.1.-, 2.3.1.183 | sast:CD934_19325 or vcy:IX92_06020 or vct:JV59_32675 | -